Pathway: Estrogen signaling pathway - Moschus berezovskii (Chinese forest musk deer)
KEGG pathway mbez04915
Organism: Moschus berezovskii (Chinese forest musk deer) (Eukaryotes > Animals > Mammals > Artiodactyla)
Projected from a reference pathway through KEGG orthologs, so not all of it need apply to this organism.
Class: Organismal Systems > Endocrine system

Interactions and regulation (reference wiring, genes placed by orthology)
  Key: -> activation, -| inhibition, => induced expression, =| repressed expression, --- binding, -+- dissociation, ..> indirect effect, -/- lost interaction, ... state change.
  Estradiol-17beta --- ESR1/ESR2
  Estradiol-17beta -> GPER1
  GPER1 -> GNAS/129561531 [GNAS]
  GNAS/129561531 [GNAS] -> SRC; ADCY1 group (ADCY1, ADCY2, ADCY3, ADCY4, ADCY5, ADCY6, ADCY7, ADCY8, ADCY9)
  SRC -> MMP2/MMP9
  MMP2/MMP9 -> HBEGF
  HBEGF -> HBEGF
  HBEGF -> EGFR
  EGFR -> SHC1 group (SHC1, SHC2, SHC3, SHC4); PIK3CB group (PIK3CB, PIK3CD, PIK3R3, PIK3R1, PIK3R2)
  SHC1 group -> GRB2
  GRB2 -> SOS1/SOS2
  SOS1/SOS2 -> HRAS/KRAS/NRAS
  HRAS/KRAS/NRAS -> RAF1
  RAF1 -> MAP2K1/MAP2K2
  MAP2K1/MAP2K2 -> MAPK1/MAPK3
  MAPK1/MAPK3 -> ESR1/ESR2; CREB1 group (CREB1, ATF2, ATF4, CREB3L4, CREB3L2, CREB3L1, CREB3, CREB3L3, CREB5, ATF6B, 129540547 [ATF4]) (phosphorylation)
  ESR1/ESR2 --- FOS/JUN/SP1
  PIK3CB group -> AKT2/AKT1/AKT3 (indirect effect)
  ADCY1 group -> 3',5'-Cyclic AMP
  3',5'-Cyclic AMP -> PRKACB/PRKACA
  PRKACB/PRKACA -| RAF1
  the complex of NCOA1/NCOA2/NCOA3 + ESR1/ESR2 => BCL2; EBAG9/129560974 [EBAG9]; KRT18 group (KRT18, KRT24, KRT25, KRT26, KRT27, KRT28, KRT12, KRT20, KRT39, KRT40, KRT36, KRT13, KRT9, KRT10, KRT23, KRT35, KRT32, KRT15, 129537689 [KRT1], 129537699 [KRT1], 129537705 [KRT1], 129537728 [KRT1], 129538461 [KRT1], 129544390 [KRT1], 129544393 [KRT1], 129544394 [KRT1], 129544395 [KRT1], 129544397 [KRT1], 129547509 [KRT1]); CTSD; TFF1; PGR; GREB1
  the complex of NCOA1/NCOA2/NCOA3 + ESR1/ESR2 => TFF1; PGR; TGFA; RARA
  POMC -> OPRM1
  OPRM1 -> GNAI3 group (GNAI3, GNAI2, GNAI1, GNAO1)
  GNAI3 group -> KCNJ3 group (KCNJ3, KCNJ6, KCNJ9, KCNJ5)
  4-Aminobutanoate -> GABBR1/GABBR2
  GABBR1/GABBR2 -> GNAI3 group
  GRM1 -> GNAQ
  GNAQ -> PLCB3 group (PLCB3, PLCB4, PLCB1, PLCB2)
  PLCB3 group -> Diacylglycerol; D-myo-Inositol 1,4,5-trisphosphate
  D-myo-Inositol 1,4,5-trisphosphate -> ITPR1/ITPR2/ITPR3
  Diacylglycerol -> PRKCD
  PRKCD -> ADCY1 group
  PRKACB/PRKACA -| KCNJ3 group
  PRKACB/PRKACA -> CREB1 group (phosphorylation)
  Calcium cation -> CALM2 group (CALM2, CALM3, CALML6, CALM1, CALML4, 129550549 [CALM], 129551800 [CALM], 129554732 [CALM], 129555444 [CALM], 129562351 [CALM], 129563274 [CALM], 129563997 [CALM], 129564337 [CALM])
  CALM2 group -> NOS3
  NOS3 -> Nitric oxide
  Nitric oxide -> CREB1 group
  Estradiol-17beta -> ESR1/ESR2
  ESR1/ESR2 -> SRC
  SRC -> PIK3CB group; HRAS/KRAS/NRAS
  AKT2/AKT1/AKT3 -> NOS3

Genes
  PIK3CB (129547146): phosphatidylinositol 4,5-bisphosphate 3-kinase catalytic subunit beta isoform isoform X1 [K00922; EC 2.7.1.153]
  PIK3CD (129551508): phosphatidylinositol 4,5-bisphosphate 3-kinase catalytic subunit delta isoform isoform X1 [K00922; EC 2.7.1.153]
  CTSD (129548627): cathepsin D [K01379; EC 3.4.23.5]
  MMP2 (129547097): 72 kDa type IV collagenase [K01398; EC 3.4.24.24]
  MMP9 (129564273): matrix metalloproteinase-9 [K01403; EC 3.4.24.35]
  BCL2 (129549902): apoptosis regulator Bcl-2 isoform X1 [K02161]
  CALM2 (129539293): calmodulin-2 isoform X1 [K02183]
  CALM3 (129546635): calmodulin-3 [K02183]
  129550549: calmodulin-1-like [K02183]
  CALML6 (129550970): LOW QUALITY PROTEIN: calmodulin-like protein 6 [K02183]
  129551800: calmodulin-1-like [K02183]
  129554732: uncharacterized protein LOC129554732 [K02183]
  129555444: calmodulin-like [K02183]
  129562351: calmodulin-1-like [K02183]
  CALM1 (129562550): calmodulin-1 isoform X1 [K02183]
  CALML4 (129562982): LOW QUALITY PROTEIN: calmodulin-like protein 4 [K02183]
  129563274: calmodulin-1-like [K02183]
  129563997: calmodulin-like [K02183]
  129564337: calmodulin-1-like [K02183]
  PIK3R3 (129540801): phosphatidylinositol 3-kinase regulatory subunit gamma isoform X1 [K02649]
  PIK3R1 (129553207): phosphatidylinositol 3-kinase regulatory subunit alpha [K02649]
  PIK3R2 (129559156): phosphatidylinositol 3-kinase regulatory subunit beta [K02649]
  HRAS (129548597): GTPase HRas isoform X1 [K02833]
  SOS1 (129539931): son of sevenless homolog 1 isoform X1 [K03099]
  SOS2 (129562678): son of sevenless homolog 2 [K03099]
  HSPA6 (129540977): heat shock 70 kDa protein 6 [K03283]
  129543099: heat shock 70 kDa protein 1-like [K03283]
  129543100: heat shock 70 kDa protein 1B [K03283]
  HSPA8 (129554454): heat shock cognate 71 kDa protein [K03283]
  129556947: heat shock cognate 71 kDa protein-like [K03283]
  129535215: LOW QUALITY PROTEIN: heat shock protein HSP 90-alpha-like [K04079]
  HSP90AB1 (129543247): heat shock protein HSP 90-beta [K04079]
  129549628: LOW QUALITY PROTEIN: uncharacterized protein LOC129549628 [K04079]
  129550661: LOW QUALITY PROTEIN: heat shock protein HSP 90-beta-like [K04079]
  HSP90AA1 (129550665): heat shock protein HSP 90-alpha [K04079]
  OPRM1 (129560708): mu-type opioid receptor [K04215]
  GPER1 (129545804): G-protein coupled estrogen receptor 1 [K04246]
  PRKACB (129540637): cAMP-dependent protein kinase catalytic subunit beta isoform X1 [K04345; EC 2.7.11.11]
  PRKACA (129558401): cAMP-dependent protein kinase catalytic subunit alpha isoform X1 [K04345; EC 2.7.11.11]
  EGFR (129548207): epidermal growth factor receptor isoform X1 [K04361; EC 2.7.10.1]
  GRB2 (129544725): growth factor receptor-bound protein 2 [K04364]
  RAF1 (129547721): RAF proto-oncogene serine/threonine-protein kinase isoform X1 [K04366; EC 2.7.11.1]
  MAP2K1 (129562372): dual specificity mitogen-activated protein kinase kinase 1 isoform X1 [K04368; EC 2.7.12.2]
  MAP2K2 (129558523): dual specificity mitogen-activated protein kinase kinase 2 [K04369; EC 2.7.12.2]
  MAPK1 (129542485): mitogen-activated protein kinase 1 [K04371; EC 2.7.11.24]
  MAPK3 (129545501): mitogen-activated protein kinase 3 [K04371; EC 2.7.11.24]
  ATF4 (129536687): cyclic AMP-dependent transcription factor ATF-4 [K04374]
  129540547: LOW QUALITY PROTEIN: cyclic AMP-dependent transcription factor ATF-4-like [K04374]
  FOS (129563123): protein c-Fos [K04379]
  JUN (129540610): transcription factor Jun [K04448]
  ATF2 (129537505): cyclic AMP-dependent transcription factor ATF-2 isoform X1 [K04450]
  AKT2 (129546814): RAC-beta serine/threonine-protein kinase [K04456; EC 2.7.11.1]
  AKT1 (129550706): RAC-alpha serine/threonine-protein kinase [K04456; EC 2.7.11.1]
  AKT3 (129551602): RAC-gamma serine/threonine-protein kinase isoform X1 [K04456; EC 2.7.11.1]
  GNAO1 (129547086): guanine nucleotide-binding protein G(o) subunit alpha isoform X1 [K04534]
  GRM1 (129561218): metabotropic glutamate receptor 1 [K04603]
  GABBR1 (129543401): gamma-aminobutyric acid type B receptor subunit 1 isoform X1 [K04615]
  GABBR2 (129556852): gamma-aminobutyric acid type B receptor subunit 2 isoform X1 [K04615]
  GNAI3 (129541702): guanine nucleotide-binding protein G(i) subunit alpha-3 [K04630]
  GNAI2 (129547858): guanine nucleotide-binding protein G(i) subunit alpha-2 [K04630]
  GNAI1 (129552346): guanine nucleotide-binding protein G(i) subunit alpha-1 [K04630]
  GNAS (129561499): guanine nucleotide-binding protein G(s) subunit alpha isoforms short isoform X1 [K04632]
  129561531: neuroendocrine secretory protein 55 [K04632]
  GNAQ (129556766): guanine nucleotide-binding protein G(q) subunit alpha [K04634]
  SP1 (129535764): transcription factor Sp1 [K04684]
  ITPR1 (129548039): inositol 1,4,5-trisphosphate receptor type 1 [K04958]
  ITPR2 (129536224): inositol 1,4,5-trisphosphate receptor type 2 isoform X1 [K04959]
  ITPR3 (129543844): inositol 1,4,5-trisphosphate receptor type 3 isoform X1 [K04960]
  KCNJ3 (129538680): potassium inwardly-rectifying channel subfamily J member 3 [K04997]
  KCNJ5 (129548472): potassium inwardly-rectifying channel subfamily J member 5 [K04999]
  KCNJ6 (129552267): G protein-activated inward rectifier potassium channel 2 [K05000]
  KCNJ9 (129541329): potassium inwardly-rectifying channel subfamily J member 9 [K05002]
  POMC (129539306): pro-opiomelanocortin [K05228]
  SRC (129563285): proto-oncogene tyrosine-protein kinase Src [K05704; EC 2.7.10.2]
  PLCB3 (129548814): 1-phosphatidylinositol 4,5-bisphosphate phosphodiesterase beta-3 isoform X1 [K05858; EC 3.1.4.11]
  PLCB4 (129556526): 1-phosphatidylinositol 4,5-bisphosphate phosphodiesterase beta-4 isoform X1 [K05858; EC 3.1.4.11]
  PLCB1 (129556560): 1-phosphatidylinositol 4,5-bisphosphate phosphodiesterase beta-1 isoform X1 [K05858; EC 3.1.4.11]
  PLCB2 (129563187): 1-phosphatidylinositol 4,5-bisphosphate phosphodiesterase beta-2 isoform X1 [K05858; EC 3.1.4.11]
  CREB1 (129538457): cyclic AMP-responsive element-binding protein 1 isoform X1 [K05870]
  PRKCD (129547928): protein kinase C delta type [K06068; EC 2.7.11.13]
  SHC1 (129541489): SHC-transforming protein 1 isoform X1 [K06279]
  KRT18 (129536921): keratin, type I cytoskeletal 18 [K07604]
  KRT24 (129537512): keratin, type I cytoskeletal 24 [K07604]
  KRT25 (129537518): keratin, type I cytoskeletal 25 [K07604]
  KRT26 (129537522): keratin, type I cytoskeletal 26 [K07604]
  KRT27 (129537525): keratin, type I cytoskeletal 27 [K07604]
  KRT28 (129537534): keratin, type I cytoskeletal 28 [K07604]
  KRT12 (129537539): keratin, type I cytoskeletal 12 [K07604]
  KRT20 (129537545): keratin, type I cytoskeletal 20 [K07604]
  KRT39 (129537552): keratin, type I cytoskeletal 39 [K07604]
  KRT40 (129537560): keratin, type I cytoskeletal 40 [K07604]
  129537689: keratin, type I microfibrillar 48 kDa, component 8C-1-like [K07604]
  129537699: keratin, type I microfibrillar, 47.6 kDa [K07604]
  129537705: keratin, type I microfibrillar 48 kDa, component 8C-1-like [K07604]
  KRT36 (129537709): keratin, type I cuticular Ha6 [K07604]
  KRT13 (129537716): keratin, type I cytoskeletal 13 [K07604]
  KRT9 (129537722): keratin, type I cytoskeletal 9 [K07604]
  129537728: keratin, type I cytoskeletal 42 [K07604]
  129538461: keratin, type I cuticular Ha8-like [K07604]
  KRT10 (129544381): keratin, type I cytoskeletal 10 [K07604]
  KRT23 (129544382): keratin, type I cytoskeletal 23 [K07604]
  KRT35 (129544389): keratin, type I cuticular Ha5 isoform X1 [K07604]
  129544390: keratin, type I microfibrillar 48 kDa, component 8C-1 [K07604]
  KRT32 (129544391): keratin, type I cuticular Ha2 [K07604]
  KRT15 (129544392): keratin, type I cytoskeletal 15 [K07604]
  129544393: keratin, type I cytoskeletal 19 [K07604]
  129544394: keratin, type I cytoskeletal 14 [K07604]
  129544395: keratin, type I cytoskeletal 16-like isoform X1 [K07604]
  129544397: keratin, type I cytoskeletal 17 [K07604]
  129547509: keratin, type I cuticular Ha8-like [K07604]
  KRAS (129537164): GTPase KRas isoform X1 [K07827]
  NRAS (129541808): GTPase NRas [K07828]
  ADCY1 (129552085): adenylate cyclase type 1 [K08041; EC 4.6.1.1]
  ADCY2 (129553378): adenylate cyclase type 2 [K08042; EC 4.6.1.1]
  ADCY3 (129539229): adenylate cyclase type 3 [K08043; EC 4.6.1.1]
  ADCY4 (129562463): adenylate cyclase type 4 [K08044; EC 4.6.1.1]
  ADCY5 (129536585): adenylate cyclase type 5 [K08045; EC 4.6.1.1]
  ADCY6 (129535859): adenylate cyclase type 6 isoform X1 [K08046; EC 4.6.1.1]
  ADCY7 (129547117): adenylate cyclase type 7 isoform X1 [K08047; EC 4.6.1.1]
  ADCY8 (129560440): adenylate cyclase type 8 [K08048; EC 4.6.1.1]
  ADCY9 (129545325): adenylate cyclase type 9 [K08049; EC 4.6.1.1]
  HBEGF (129559127): heparin-binding EGF-like growth factor [K08523]
  RARA (129544375): retinoic acid receptor alpha isoform X1 [K08527]
  ESR1 (129561076): estrogen receptor [K08550]
  ESR2 (129562895): estrogen receptor beta [K08551]
  PGR (129554257): progesterone receptor isoform X1 [K08556]
  TGFA (129539010): protransforming growth factor alpha isoform X1 [K08774]
  CREB5 (129552502): cyclic AMP-responsive element-binding protein 5 isoform X1 [K09047]
  CREB3L4 (129540564): cyclic AMP-responsive element-binding protein 3-like protein 4 isoform X1 [K09048]
  CREB3L2 (129552685): cyclic AMP-responsive element-binding protein 3-like protein 2 isoform X1 [K09048]
  CREB3L1 (129554794): cyclic AMP-responsive element-binding protein 3-like protein 1 isoform X1 [K09048]
  CREB3 (129556793): cyclic AMP-responsive element-binding protein 3 isoform X1 [K09048]
  CREB3L3 (129559023): cyclic AMP-responsive element-binding protein 3-like protein 3 [K09048]
  ATF6B (129543841): cyclic AMP-dependent transcription factor ATF-6 beta [K09049]
  NCOA1 (129539228): nuclear receptor coactivator 1 isoform X1 [K09101; EC 2.3.1.48]
  HSP90B1 (129537273): endoplasmin [K09487]
  FKBP4 (129536614): peptidyl-prolyl cis-trans isomerase FKBP4 [K09571; EC 5.2.1.8]
  FKBP5 (129543864): peptidyl-prolyl cis-trans isomerase FKBP5 isoform X1 [K09571; EC 5.2.1.8]
  NCOA2 (129559847): nuclear receptor coactivator 2 [K11255]
  NCOA3 (129564510): nuclear receptor coactivator 3 isoform X1 [K11256; EC 2.3.1.48]
  NOS3 (129552779): nitric oxide synthase, endothelial [K13242; EC 1.14.13.39]
  SHC2 (129558379): SHC-transforming protein 2 [K17447]
  SHC3 (129557186): SHC-transforming protein 3 [K17448]
  SHC4 (129562932): SHC-transforming protein 4 [K17449]
  EBAG9 (129560354): estrogen receptor-binding fragment-associated gene 9 protein [K22455]
  129560974: estrogen receptor-binding fragment-associated gene 9 protein [K22455]
  TFF1 (129552214): trefoil factor 1 [K22456]
  GREB1 (129539377): growth regulating estrogen receptor binding 1 [K27477]
